Pathway: Lysine biosynthesis - Microbulbifer hydrolyticus
KEGG pathway mhyd00300
Organism: Microbulbifer hydrolyticus (Prokaryotes > Bacteria > other Gammaproteobacteria > Microbulbifer)
Derived from the reference map by orthology, which does not show that the pathway is active here.
Class: Metabolism > Amino acid metabolism

Lysine biosynthesis, succinyl-DAP pathway, aspartate => lysine (module M00016, complete in this genome)
(1) L-Aspartate => 4-Phospho-L-aspartate. ATP + L-Aspartate <=> ADP + 4-Phospho-L-aspartate (R00480, EC 2.7.2.4). Catalysed by aspartate kinase: GTQ55_03760, GTQ55_05760.
(2) 4-Phospho-L-aspartate => L-Aspartate 4-semialdehyde. L-Aspartate 4-semialdehyde + Orthophosphate + NADP+ <=> 4-Phospho-L-aspartate + NADPH + H+ (R02291, EC 1.2.1.11). Catalysed by aspartate-semialdehyde dehydrogenase: GTQ55_11890, asd (GTQ55_11895).
(3) L-Aspartate 4-semialdehyde => (2S,4S)-4-Hydroxy-2,3,4,5-tetrahydrodipicolinate. L-Aspartate 4-semialdehyde + Pyruvate <=> (2S,4S)-4-Hydroxy-2,3,4,5-tetrahydrodipicolinate + H2O (R10147, EC 4.3.3.7). Catalysed by 4-hydroxy-tetrahydrodipicolinate synthase: GTQ55_13565.
(4) (2S,4S)-4-Hydroxy-2,3,4,5-tetrahydrodipicolinate => 2,3,4,5-Tetrahydrodipicolinate. 2,3,4,5-Tetrahydrodipicolinate + NAD+ + H2O <=> (2S,4S)-4-Hydroxy-2,3,4,5-tetrahydrodipicolinate + NADH + H+ (R04198, EC 1.17.1.8). Catalysed by 4-hydroxy-tetrahydrodipicolinate reductase: dapB (GTQ55_14535). Alternatively: 2,3,4,5-Tetrahydrodipicolinate + NADP+ + H2O <=> (2S,4S)-4-Hydroxy-2,3,4,5-tetrahydrodipicolinate + NADPH + H+ (R04199, EC 1.17.1.8). Catalysed by 4-hydroxy-tetrahydrodipicolinate reductase: dapB.
(5) 2,3,4,5-Tetrahydrodipicolinate => N-Succinyl-2-L-amino-6-oxoheptanedioate. Succinyl-CoA + 2,3,4,5-Tetrahydrodipicolinate + H2O <=> CoA + N-Succinyl-2-L-amino-6-oxoheptanedioate (R04365, EC 2.3.1.117). Catalysed by 2,3,4,5-tetrahydropyridine-2,6-dicarboxylate N-succinyltransferase: dapD (GTQ55_11435).
(6) N-Succinyl-2-L-amino-6-oxoheptanedioate <=> N-Succinyl-LL-2,6-diaminoheptanedioate. N-Succinyl-LL-2,6-diaminoheptanedioate + 2-Oxoglutarate <=> N-Succinyl-2-L-amino-6-oxoheptanedioate + L-Glutamate (R04475, EC 2.6.1.17). Catalysed by acetylornithine/N-succinyldiaminopimelate aminotransferase: GTQ55_12005; N-succinyldiaminopimelate aminotransferase: dapC (GTQ55_11420).
(7) N-Succinyl-LL-2,6-diaminoheptanedioate => LL-2,6-Diaminoheptanedioate. N-Succinyl-LL-2,6-diaminoheptanedioate + H2O <=> Succinate + LL-2,6-Diaminoheptanedioate (R02734, EC 3.5.1.18). Catalysed by succinyl-diaminopimelate desuccinylase: dapE (GTQ55_11440).
(8) LL-2,6-Diaminoheptanedioate <=> meso-2,6-Diaminoheptanedioate (R02735, EC 5.1.1.7). Catalysed by diaminopimelate epimerase: dapF (GTQ55_16935).
(9) meso-2,6-Diaminoheptanedioate => L-Lysine. meso-2,6-Diaminoheptanedioate <=> L-Lysine + CO2 (R00451, EC 4.1.1.20). Catalysed by diaminopimelate decarboxylase: lysA (GTQ55_16930).

Further reactions
- meso-2,6-Diaminoheptanedioate => UDP-N-acetylmuramoyl-L-alanyl-gamma-D-glutamyl-meso-2,6-diaminopimelate. ATP + UDP-N-acetylmuramoyl-L-alanyl-D-glutamate + meso-2,6-Diaminoheptanedioate <=> ADP + Orthophosphate + UDP-N-acetylmuramoyl-L-alanyl-gamma-D-glutamyl-meso-2,6-diaminopimelate (R02788, EC 6.3.2.13). Catalysed by UDP-N-acetylmuramoyl-L-alanyl-D-glutamate--2,6-diaminopimelate ligase: GTQ55_13125.
- UDP-N-acetylmuramoyl-L-alanyl-gamma-D-glutamyl-meso-2,6-diaminopimelate => UDP-N-acetylmuramoyl-L-alanyl-D-glutamyl-6-carboxy-L-lysyl-D-alanyl-D-alanine. ATP + UDP-N-acetylmuramoyl-L-alanyl-gamma-D-glutamyl-meso-2,6-diaminopimelate + D-Alanyl-D-alanine <=> ADP + Orthophosphate + UDP-N-acetylmuramoyl-L-alanyl-D-glutamyl-6-carboxy-L-lysyl-D-alanyl-D-alanine (R04617, EC 6.3.2.10). Catalysed by UDP-N-acetylmuramoyl-tripeptide--D-alanyl-D-alanine ligase: murF (GTQ55_13120).
- L-Homoserine <=> L-Aspartate 4-semialdehyde. L-Homoserine + NAD+ <=> L-Aspartate 4-semialdehyde + NADH + H+ (R01773, EC 1.1.1.3). Catalysed by homoserine dehydrogenase: GTQ55_11285.
- L-Homoserine <=> L-Aspartate 4-semialdehyde. L-Homoserine + NADP+ <=> L-Aspartate 4-semialdehyde + NADPH + H+ (R01775, EC 1.1.1.3). Catalysed by homoserine dehydrogenase: GTQ55_11285.

Modules complete in this genome
- Lysine biosynthesis, succinyl-DAP pathway, aspartate => lysine (M00016)
